MapMan bin: Cell division > DNA replication > telomere replication > telomerase ribonucleoprotein complex
Species: Chenopodium quinoa
Database: MapMan bin assignment (MapMan store resource 546)
Identifier: 13.1.5.1
Parent bin: Cell division > DNA replication > telomere replication
Child terms with annotated genes: Cell division > DNA replication > telomere replication > telomerase ribonucleoprotein complex > reverse transcriptase protein component TERT (2); Cell division > DNA replication > telomere replication > telomerase ribonucleoprotein complex > associated component POT (3); Cell division > DNA replication > telomere replication > telomerase ribonucleoprotein complex > associated TERT:POT-interacting component ARM (2)

Cell division > DNA replication > telomere replication > telomerase ribonucleoprotein complex > reverse transcriptase protein component TERT (2):
aur62041247-ra, aur62014136-ra

Cell division > DNA replication > telomere replication > telomerase ribonucleoprotein complex > associated component POT (3):
- aur62013945-ra
- aur62019586-ra
- aur62037555-ra

Cell division > DNA replication > telomere replication > telomerase ribonucleoprotein complex > associated TERT:POT-interacting component ARM (2):
aur62011430-ra, aur62016631-ra
